Nucleotide excision repair - Allostella sp. ATCC 35155
KEGG pathway stel03420
Organism: Allostella sp. ATCC 35155 (Prokaryotes > Bacteria > Alphaproteobacteria > Allostella)
The steps and any description are KEGG's general ones. This genome's genes are matched to them by orthology.
Class: Genetic Information Processing > Replication and repair

Genes:
- mfd (STAQ_29270): transcription-repair-coupling factor [K03723; EC 5.6.2.4]
- uvrA (STAQ_33910): UvrABC system protein A [K03701]
- uvrB (STAQ_06110): UvrABC system protein B [K03702]
- uvrC (STAQ_06090): UvrABC system protein C [K03703]
- uvrD1 (STAQ_42660): DNA helicase [K03657; EC 5.6.2.4]
- STAQ_05530: DNA helicase [K03657; EC 5.6.2.4]
- STAQ_01410: DNA polymerase I [K02335; EC 2.7.7.7]
- ligA (STAQ_05600): DNA ligase [K01972; EC 6.5.1.2]
